Molybdopterin biosynthesis in Belliella pelovolcani

Class: Cofactor biosynthesis. Proteins placed by automatic annotation (unreviewed entries).

Member: molybdopterin molybdotransferase (EC 2.10.1.1). Genes: SAMN05421761_10378 (A0A1N7L6H9)
  adenylyl-molybdopterin + molybdate = Mo-molybdopterin + AMP + H(+) [RHEA:35047]
Member: GTP 3',8-cyclase (EC 4.1.99.22). Genes: SAMN05421761_10379 (A0A1N7L6C5)
  GTP + AH2 + S-adenosyl-L-methionine = (8S)-3',8-cyclo-7,8-dihydroguanosine 5'-triphosphate + 5'-deoxyadenosine + L-methionine + A + H(+) [RHEA:49576]
Other members. Genes: SAMN05421761_10373 (A0A1N7L645)
